D-alanine biosynthesis in Rhodoferax antarcticus ANT.BR

Class: Amino-acid biosynthesis. Proteins placed by automatic annotation (unreviewed entries).

Sub-pathway: D-alanine from L-alanine
Step 1 of 1: alanine racemase (EC 5.1.1.1). Genes: alr (BLL52_1694, A0A1Q8YFX7)
  L-alanine = D-alanine [RHEA:20249]
